A KEGG organism pathway
Organism: Curtobacterium poinsettiae (Prokaryotes > Bacteria > Actinomycetota > Curtobacterium)
Genes are placed on KEGG's reference pathway by orthology. The organism may not use every step.
Only part of this genome's gene assignments is listed here.

Reactions:
  Cys-Gly => Glycine + L-Cysteine. Cys-Gly + H2O <=> L-Cysteine + Glycine (R00899, EC 3.4.11.2). Catalysed by aminopeptidase N: pepN (N8D78_07385).
  R-S-Cysteinylglycine => S-Substituted L-cysteine + Glycine. R-S-Cysteinylglycine + H2O <=> S-Substituted L-cysteine + Glycine (R04951, EC 3.4.11.2). Catalysed by aminopeptidase N: pepN.
  NADP+ => NADPH. 6-Phospho-D-gluconate + NADP+ <=> D-Ribulose 5-phosphate + CO2 + NADPH + H+ (R01528, EC 1.1.1.44). Catalysed by 6-phosphogluconate dehydrogenase: gnd (N8D78_02450), gndA (N8D78_06205).

The pathway described above: Glutathione metabolism - Curtobacterium poinsettiae
KEGG pathway cpon00480
Class: Metabolism > Metabolism of other amino acids
